# HNRNPU
Organism: Homo sapiens
Evidence: text mining, prediction, high-throughput screens or automatic expansion of pathway diagrams; not curated as such by hand
Identifier: Q00839
Protein name: Heterogeneous nuclear ribonucleoprotein U

Text-mined or predicted regulation:
1. MAX (Protein max) induces transcription of HNRNPU [ExTRI; PMID 19578763]
2. Transcription factors without a cited paper, each regulates transcription of HNRNPU: ARID2, ATF2, EGR1, GLYR1, KMT2A, SMAD5, SP4, STAT5A, STAT5B, ZBED1, ZFX, ZNF639 [ReMap, DoRothEA confidence D]; CEBPA, E2F4, ETS1, FOXA1, GATA2, MITF, STAT1, TAL1, TFAP2C, VDR, ZNF263 [PAZAR, DoRothEA confidence D]; E2F1 [ENCODE-proximal, ReMap, DoRothEA confidence D]; STAT3, TAF1 [ENCODE-proximal]